Tetrahydrofolate biosynthesis in Paraburkholderia bannensis

Class: Cofactor biosynthesis. Proteins placed by automatic annotation (unreviewed entries).

Sub-pathway: 7,8-dihydrofolate from 2-amino-4-hydroxy-6-hydroxymethyl-7,8-dihydropteridine diphosphate and 4-aminobenzoate
Step 1 of 2: dihydropteroate synthase (EC 2.5.1.15). Genes: F4827_000071 (A0A7W9TRY6)
  (7,8-dihydropterin-6-yl)methyl diphosphate + 4-aminobenzoate = 7,8-dihydropteroate + diphosphate [RHEA:19949]
Step 2 of 2: tetrahydrofolate synthase (EC 6.3.2.17); dihydrofolate synthase (EC 6.3.2.12). Genes: F4827_001829 (A0A7W9WS68)
  (6S)-5,6,7,8-tetrahydrofolyl-(gamma-L-Glu)(n) + L-glutamate + ATP = (6S)-5,6,7,8-tetrahydrofolyl-(gamma-L-Glu)(n+1) + ADP + phosphate + H(+) [RHEA:10580]
  7,8-dihydropteroate + L-glutamate + ATP = 7,8-dihydrofolate + ADP + phosphate + H(+) [RHEA:23584]
  (6R)-5,10-methylenetetrahydrofolyl-(gamma-L-Glu)(n) + L-glutamate + ATP = (6R)-5,10-methylenetetrahydrofolyl-(gamma-L-Glu)(n+1) + ADP + phosphate + H(+) [RHEA:51912]
  10-formyltetrahydrofolyl-(gamma-L-Glu)(n) + L-glutamate + ATP = 10-formyltetrahydrofolyl-(gamma-L-Glu)(n+1) + ADP + phosphate + H(+) [RHEA:51904]

Sub-pathway: 5,6,7,8-tetrahydrofolate from 7,8-dihydrofolate
Step 1 of 1: dihydrofolate reductase (EC 1.5.1.3). Genes: F4827_000170 (A0A7W9TRV1), F4827_007136 (A0A7W9U598)
  (6S)-5,6,7,8-tetrahydrofolate + NADP(+) = 7,8-dihydrofolate + NADPH + H(+) [RHEA:15009]

Not placed at a step:
Other members. Genes: F4827_002773 (A0A7W9TYY9)
